Organism: Setaria italica
Source: MapMan bin assignment (PLAZA 5.0)

Genes assigned to this bin (2):
- Seita.1G343700
- Seita.4G042600

MapMan bin: Protein homeostasis > ubiquitin-proteasome system > 26S proteasome > 19S regulatory particle > ATPase components > regulatory component RPT1
Identifier: 19.2.5.2.1.1
Parent bin: Protein homeostasis > ubiquitin-proteasome system > 26S proteasome > 19S regulatory particle > ATPase components
